Organism: Salinihabitans flavidus. Proteins placed by automatic annotation (unreviewed entries).

Sub-pathway: 7,8-dihydroneopterin triphosphate from GTP
Step 1 of 1: GTP cyclohydrolase I (EC 3.5.4.16). Genes: folE2 (SAMN04490248_10167, A0A1H8LC77)
  GTP + H2O = 7,8-dihydroneopterin 3'-triphosphate + formate + H(+) [RHEA:17473]

Pathway: 7,8-dihydroneopterin triphosphate biosynthesis (cofactor biosynthesis) in Salinihabitans flavidus.
